Organism: Granulicella arctica. Proteins placed by automatic annotation (unreviewed entries).

Member: lipid IVA 3-deoxy-D-manno-octulosonic acid transferase (EC 2.4.99.12). Genes: HDF17_001595 (A0A7Y9PHN3)
  lipid IVA (E. coli) + CMP-3-deoxy-beta-D-manno-octulosonate = alpha-Kdo-(2->6)-lipid IVA (E. coli) + CMP + H(+) [RHEA:28066]

Pathway: LPS core biosynthesis (bacterial outer membrane biogenesis) in Granulicella arctica.
